A KEGG organism pathway
Organism: Candidatus Bipolaricaulis sibiricus (Prokaryotes > Bacteria > Bacteria incertae sedis > Bipolaricaulis)
Genes are placed on KEGG's reference pathway by orthology. The organism may not use every step.

## Genes
* BIP78_R0022: tRNA-Met [K14230]
* BIP78_R0029: tRNA-Met [K14230]
* BIP78_1518: Chaperone protein DnaK [K04043]
* BIP78_0427: Heat shock protein 60 family chaperone GroEL [K04077; EC 5.6.1.7]

Name of this pathway: Integrated stress response (ISR) signaling pathway - Candidatus Bipolaricaulis sibiricus
KEGG pathway bih04156
Class: Cellular Processes > Cell growth and death
